Streptococcus thermophilus CBC-S77: enzymatic reactions outside pathways, EC 3.1

Source: Streptococcus_thermophilus_CBC_S77_PGDB

Reactions:
- a deoxyribonucleic acid + n H2O => n 2'-deoxyribonucleoside 5'-monophosphate (EC 3.1.11; RXN0-4961)
   enzyme: DNA polymerase III subunit gamma/tau, encoded by dnaX (NDNNOAAD_01612)
   enzyme: DNA polymerase IV, encoded by dinB_1 (NDNNOAAD_00575), dinB_2 (NDNNOAAD_01238), dinB_3 (NDNNOAAD_01750)
   enzyme: DNA polymerase III PolC-type, encoded by polC (NDNNOAAD_01718)
- an L-asparaginyl-[tRNAAsn] + H2O => L-asparagine + tRNAAsn + H+ (EC 3.1.1.29; RXN-12460)
   enzyme: Peptidyl-tRNA hydrolase, encoded by pth (NDNNOAAD_00641)
- an L-cysteinyl-[tRNACys] + H2O <=> L-cysteine + a tRNACys + H+ (EC 3.1.1.29; RXN-16637)
   enzyme: Peptidyl-tRNA hydrolase, encoded by pth (NDNNOAAD_00641)
- H2O + an N-modified aminoacyl-[tRNA] => an uncharged tRNA + an N-modified amino acid + H+ (EC 3.1.1.29; AMINOCYL-TRNA-HYDROLASE-RXN)
   enzyme: Peptidyl-tRNA hydrolase, encoded by pth (NDNNOAAD_00641)
- α-maltose 6'-phosphate + H2O => maltose + phosphate (EC 3.1.3.90; RXN-14475)
   enzyme: Maltose 6'-phosphate phosphatase, encoded by mapP_1 (NDNNOAAD_00997), mapP_2 (NDNNOAAD_00998)
- a sugar phosphate + H2O => a sugar + phosphate (EC 3.1.3.23; SUGAR-PHOSPHATASE-RXN)
   enzyme: Acid sugar phosphatase, encoded by yutF (NDNNOAAD_00766)
- D-firefly luciferyl-CoA + H2O => D-firefly luciferin + coenzyme A + H+ (EC 3.1.2.20; RXN-18840)
   enzyme: Acyl-coenzyme A thioesterase PaaI, encoded by paaI (NDNNOAAD_00062)
- (+)-7-epi-jasmonoyl-CoA + H2O => H+ + (+)-7-epi-jasmonate + coenzyme A (EC 3.1.2.20; RXN-10708)
   enzyme: Acyl-coenzyme A thioesterase PaaI, encoded by paaI (NDNNOAAD_00062)
- palmitoleoyl-CoA + H2O => H+ + palmitoleate + coenzyme A (EC 3.1.2.20; RXN-10662)
   enzyme: Acyl-coenzyme A thioesterase PaaI, encoded by paaI (NDNNOAAD_00062)
- an acyl-CoA + H2O => coenzyme A + a carboxylate + H+ (EC 3.1.2.20; ACYL-COA-HYDROLASE-RXN)
   enzyme: Acyl-coenzyme A thioesterase PaaI, encoded by paaI (NDNNOAAD_00062)
- a ribonucleoside 2',3'-cyclic phosphate + H2O => a ribonucleoside 3'-phosphate + H+ (EC 3.1.4.16; CYCPHOSDIESTER-RXN)
   enzyme: 2',3'-cyclic-nucleotide 2'-phosphodiesterase/3'-nucleotidase, encoded by cpdB_1 (NDNNOAAD_00716), cpdB_2 (NDNNOAAD_00717)
- guanosine 2',3'-cyclic monophosphate + H2O => guanosine 3'-monophosphate + H+ (EC 3.1.4.16; RXN-14064)
   enzyme: 2',3'-cyclic-nucleotide 2'-phosphodiesterase/3'-nucleotidase, encoded by cpdB_1 (NDNNOAAD_00716), cpdB_2 (NDNNOAAD_00717)
- cytidine 2',3'-cyclic monophosphate + H2O => cytidine-3'-monophosphate + H+ (EC 3.1.4.16; RXN-14112)
   enzyme: 2',3'-cyclic-nucleotide 2'-phosphodiesterase/3'-nucleotidase, encoded by cpdB_1 (NDNNOAAD_00716), cpdB_2 (NDNNOAAD_00717)
- uridine 2'3'-cyclic monophosphate + H2O => uridine 3'-monophosphate + H+ (EC 3.1.4.16; RXN-14091)
   enzyme: 2',3'-cyclic-nucleotide 2'-phosphodiesterase/3'-nucleotidase, encoded by cpdB_1 (NDNNOAAD_00716), cpdB_2 (NDNNOAAD_00717)
- adenosine 2',3'-cyclic monophosphate + H2O => adenosine 3'-monophosphate + H+ (EC 3.1.4.16; RXN-14113)
   enzyme: 2',3'-cyclic-nucleotide 2'-phosphodiesterase/3'-nucleotidase, encoded by cpdB_1 (NDNNOAAD_00716), cpdB_2 (NDNNOAAD_00717)
- RNase III mRNA processing substrate + 2 H2O => RNase III processing product mRNA + 2 mRNA fragment (EC 3.1.26.3; 3.1.26.3-RXN)
   enzyme: Ribonuclease 3, encoded by rnc (NDNNOAAD_01167)
   enzyme: Mini-ribonuclease 3, encoded by mrnC (NDNNOAAD_01316)
- a RNA-DNA hybrid + n H2O => DNA + n nucleoside 5'-monophosphate (EC 3.1.26.4; 3.1.26.4-RXN)
   enzyme: Ribonuclease HIII, encoded by rnhC (NDNNOAAD_00953)
- IMP + H2O => inosine + phosphate (EC 3.1.3.99, 3.1.3.5; RXN-7607)
   enzyme: Pyrimidine 5'-nucleotidase YjjG, encoded by yjjG (NDNNOAAD_00174)
   enzyme: 5'-nucleotidase, encoded by NDNNOAAD_00246
- a ribonucleoside 5'-monophosphate + H2O => a ribonucleoside + phosphate (EC 3.1.3.5; 5-NUCLEOTID-RXN)
   enzyme: Pyrimidine 5'-nucleotidase YjjG, encoded by yjjG (NDNNOAAD_00174)
   enzyme: 5'-nucleotidase, encoded by NDNNOAAD_00246
- β-nicotinate D-ribonucleotide + H2O => β-D-ribosylnicotinate + phosphate (EC 3.1.3.5; RXN-14227)
   enzyme: Pyrimidine 5'-nucleotidase YjjG, encoded by yjjG (NDNNOAAD_00174)
   enzyme: 5'-nucleotidase, encoded by NDNNOAAD_00246
- β-nicotinamide D-ribonucleotide + H2O => 1-(β-D ribofuranosyl)nicotinamide + phosphate (EC 3.1.3.5; RXN-5841)
   enzyme: Pyrimidine 5'-nucleotidase YjjG, encoded by yjjG (NDNNOAAD_00174)
   enzyme: 5'-nucleotidase, encoded by NDNNOAAD_00246
- L(or D)-O-phosphoserine + H2O + H+ => D-or-L-serine + phosphate (EC 3.1.3.3; PSERPHOSPHA-RXN)
   enzyme: Putative phosphoserine phosphatase 2, encoded by pspB (NDNNOAAD_00175)
   enzyme: Phosphoserine phosphatase, encoded by serB (NDNNOAAD_00861)
- H2O + 2-phosphoglycolate => glycolate + phosphate (EC 3.1.3.18; GPH-RXN)
   enzyme: Phosphoglycolate phosphatase, encoded by gph (NDNNOAAD_00864)
- β-D-fructofuranose 1,6-bisphosphate + H2O => β-D-fructofuranose 6-phosphate + phosphate (EC 3.1.3.11; F16BDEPHOS-RXN)
   enzyme: Fructose-1, 6-bisphosphatase/inositol-1-monophosphatase, encoded by suhB (NDNNOAAD_01679)
- a [DNA]-3'-hydroxyl + H2O => a [DNA]-3'-hydroxyl + a 2'-deoxyribonucleoside 5'-monophosphate (EC 3.1.11.2; 3.1.11.2-RXN)
   enzyme: Exodeoxyribonuclease, encoded by exoA (NDNNOAAD_00894)
- n ATP + a double stranded DNA + n H2O => n+1 double stranded DNA with 5'-terminal phosphate + n ADP + n phosphate (EC 3.1.21.3; 3.1.21.3-RXN)
   enzyme: Type-1 restriction enzyme R protein, encoded by hsdR (NDNNOAAD_00121)
- a tRNA precursor + H2O => mature tRNA + a single-stranded oligoribonucleotide (EC 3.1.26.11; 3.1.26.11-RXN)
   enzyme: Ribonuclease Z, encoded by rnz (NDNNOAAD_01453)
- a single stranded DNA + H2O => a ribonucleoside 5'-monophosphate + a single-stranded oligodeoxyribonucleotide (EC 3.1.11.6; 3.1.11.6-RXN)
   enzyme: Exodeoxyribonuclease 7 large subunit, encoded by xseA (NDNNOAAD_01462)
   enzyme: Exodeoxyribonuclease 7 small subunit, encoded by xseB (NDNNOAAD_01463)
- RNase R degradation substrate RNA + n-1 H2O => n-2 nucleoside 5'-monophosphate + a diribonucleotide (EC 3.1.13; RXN0-7023)
   enzyme: Ribonuclease R, encoded by rnr (NDNNOAAD_01428)
- cyclic di-3',5'-adenylate + H2O => 5'-O-phosphonoadenylyl-(3'→5')-adenosine + H+ (EC 3.1.4.59; RXN-19814)
   enzyme: Cyclic-di-AMP phosphodiesterase GdpP, encoded by gdpP (NDNNOAAD_00609)
- a D-tryptophanyl-[tRNATrp] + H2O => D-tryptophan + a tRNATrp + H+ (EC 3.1.1.96; RXN-19729)
   enzyme: D-aminoacyl-tRNA deacylase, encoded by dtd3 (NDNNOAAD_00349), dtd (NDNNOAAD_00711)
- a D-aspartyl-[tRNAasp] + H2O => D-aspartate + tRNAasp + H+ (EC 3.1.1.96; RXN-19728)
   enzyme: D-aminoacyl-tRNA deacylase, encoded by dtd3 (NDNNOAAD_00349), dtd (NDNNOAAD_00711)
- a double-stranded oligonucleotide + H2O => n nucleoside 5'-monophosphate (EC 3.1.13.3; 3.1.13.3-RXN)
   enzyme: putative bifunctional oligoribonuclease and PAP phosphatase NrnA, encoded by nrnA (NDNNOAAD_00459)
- a D-tyrosyl-[tRNATyr] + H2O => D-tyrosine + a tRNATyr + H+ (EC 3.1.1.96; RXN-19727)
   enzyme: D-aminoacyl-tRNA deacylase, encoded by dtd3 (NDNNOAAD_00349), dtd (NDNNOAAD_00711)
- a D-aminoacyl-[tRNA] + H2O => a D-amino acid + an uncharged tRNA + H+ (EC 3.1.1.96; RXN-15041)
   enzyme: D-aminoacyl-tRNA deacylase, encoded by dtd3 (NDNNOAAD_00349), dtd (NDNNOAAD_00711)
- a glycyl-[tRNAAla] + H2O => glycine + a tRNAAla + H+ (EC 3.1.1.96; RXN-19726)
   enzyme: D-aminoacyl-tRNA deacylase, encoded by dtd3 (NDNNOAAD_00349), dtd (NDNNOAAD_00711)
- a 5S rRNA precursor + 2 H2O => a mature 5S-rRNA + 2 double-stranded oligonucleotide (EC 3.1.26.8; 3.1.26.8-RXN)
   enzyme: Ribonuclease M5, encoded by rnmV (NDNNOAAD_00350)
- 5-amino-6-(5-phospho-D-ribitylamino)uracil + H2O <=> 5-amino-6-(D-ribitylamino)uracil + phosphate (EC 3.1.3.104; RIBOPHOSPHAT-RXN)
   enzyme: 5-amino-6-(5-phospho-D-ribitylamino)uracil phosphatase YbjI, encoded by ybjI (NDNNOAAD_00679)
   enzyme: 5-amino-6-(5-phospho-D-ribitylamino)uracil phosphatase YitU, encoded by yitU (NDNNOAAD_01397)
   enzyme: 5-amino-6-(5-phospho-D-ribitylamino)uracil phosphatase YcsE, encoded by ycsE (NDNNOAAD_00431)
- a [protein]-L-tyrosine phosphate + H2O => phosphate + a [protein]-L-tyrosine (EC 3.1.3.48; PROTEIN-TYROSINE-PHOSPHATASE-RXN)
   enzyme: Low molecular weight protein-tyrosine-phosphatase PtpA, encoded by ptpA (NDNNOAAD_01638)
   enzyme: Tyrosine-protein phosphatase CpsB, encoded by cpsB_1 (NDNNOAAD_00045), cpsB_2 (NDNNOAAD_00320)
- RNase II poly-A substrate mRNA + n H2O => RNase II substrate with no poly-A tail + n AMP (EC 3.1.13.1; RXN0-6524)
   enzyme: Ribonuclease R, encoded by rnr (NDNNOAAD_01428)
- RNase II degradation substrate mRNA + n H2O => n nucleoside 5'-monophosphate (EC 3.1.13.1; 3.1.13.1-RXN)
   enzyme: Ribonuclease R, encoded by rnr (NDNNOAAD_01428)
- mutated tRNA + n H2O => n nucleoside 5'-monophosphate (EC 3.1.13.1; RXN0-6525)
   enzyme: Ribonuclease R, encoded by rnr (NDNNOAAD_01428)
- DNA combined with exogenous DNA to form a recombinational junction + H2O => resolution of recombinational junction formation of two intact strands (EC 3.1.21.10; 3.1.22.4-RXN)
   enzyme: Holliday junction resolvase RecU, encoded by recU (NDNNOAAD_01095)
- cyclic-AMP + H2O => H+ + AMP (EC 3.1.4.53; RXN0-5038)
   enzyme: 3',5'-cyclic adenosine monophosphate phosphodiesterase CpdA, encoded by cpdA (NDNNOAAD_00274)
- adenosine 3'-monophosphate + H2O => adenosine + phosphate (EC 3.1.3.6; RXN-14126)
   enzyme: 2',3'-cyclic-nucleotide 2'-phosphodiesterase/3'-nucleotidase, encoded by cpdB_1 (NDNNOAAD_00716), cpdB_2 (NDNNOAAD_00717)
- a ribonucleoside 3'-phosphate + H2O => a ribonucleoside + phosphate (EC 3.1.3.6; 3-NUCLEOTID-RXN)
   enzyme: 2',3'-cyclic-nucleotide 2'-phosphodiesterase/3'-nucleotidase, encoded by cpdB_1 (NDNNOAAD_00716), cpdB_2 (NDNNOAAD_00717)
- cytidine-3'-monophosphate + H2O => cytidine + phosphate (EC 3.1.3.6; RXN-14090)
   enzyme: 2',3'-cyclic-nucleotide 2'-phosphodiesterase/3'-nucleotidase, encoded by cpdB_1 (NDNNOAAD_00716), cpdB_2 (NDNNOAAD_00717)
- guanosine 3'-monophosphate + H2O => guanosine + phosphate (EC 3.1.3.6; RXN-14124)
   enzyme: 2',3'-cyclic-nucleotide 2'-phosphodiesterase/3'-nucleotidase, encoded by cpdB_1 (NDNNOAAD_00716), cpdB_2 (NDNNOAAD_00717)
- uridine 3'-monophosphate + H2O => uridine + phosphate (EC 3.1.3.6; RXN-14115)
   enzyme: 2',3'-cyclic-nucleotide 2'-phosphodiesterase/3'-nucleotidase, encoded by cpdB_1 (NDNNOAAD_00716), cpdB_2 (NDNNOAAD_00717)
- a [protein] (L-serine/L-threonine) phosphate + H2O => a [protein]-(L-serine/L-threonine) + phosphate (EC 3.1.3.16; 3.1.3.16-RXN)
   enzyme: Putative protein phosphatase 2C-type, encoded by NDNNOAAD_00687
